MapMan bin: External stimuli response > damage > Pep-elicitor peptide receptor kinase (PEPR)
Species: Salvia bowleyana
Database: MapMan bin assignment (PLAZA 5.0)
Identifier: 26.8.2
Parent bin: External stimuli response > damage

Genes assigned to this bin (1):
- SalBow6G1033
